One subsystem of EMBL GEMs Mucilaginibacter mallensis MP1X4, a genome-scale metabolic model of Mucilaginibacter mallensis MP1X4: 11 reactions and 15 genes.
The model file names no subsystems; reactions are grouped by the subsystem or pathway that their identifiers have in BiGG, VMH, KEGG or MetaCyc, so a group may be only a fragment of its pathway.

1. Alanyl aminopeptidase (cys-gly), EC 3.4.13.18
   Cys-Gly + H2O -> L-Cysteine + Glycine  (cytosol)
   Genes: WP_091375232.1 or WP_091376311.1

2. Cysteine Desulfhydrase, EC 4.4.1.8
   L-Cysteine + H2O -> Hydrogen sulfide + Ammonium + Pyruvate  (cytosol)
   Genes: WP_091370824.1 or WP_091375100.1

3. Cysteine synthase, EC 2.5.1.65
   O-Acetyl-L-serine + Hydrogen sulfide -> Acetate + L-Cysteine + H+  (cytosol)
   Genes: WP_091367694.1

4. Cysteine desulfurase
   L-Cysteine -> L-Alanine + Sulfur  (cytosol)
   Genes: WP_091375232.1

5. Sulfate adenyltransferase, EC 2.7.7.4
   ATP + GTP + H2O + Sulfate -> Adenosine 5'-phosphosulfate + GDP + Phosphate + Diphosphate  (cytosol)
   Genes: WP_091376052.1 or (WP_091371694.1 and WP_091380384.1)

6. Adenylyl-sulfate kinase, EC 2.7.1.25
   Adenosine 5'-phosphosulfate + ATP -> ADP + H+ + 3'-Phosphoadenylyl sulfate  (cytosol)
   Genes: WP_091372733.1 or WP_091374574.1 or WP_091377935.1 or (WP_091371694.1 and WP_091380384.1)

7. Phosphoadenylyl-sulfate reductase (thioredoxin), EC 1.8.4.8
   3'-Phosphoadenylyl sulfate + Reduced thioredoxin -> 2 H+ + Adenosine 3',5'-bisphosphate + Sulfite + Oxidized thioredoxin  (cytosol)
   Genes: WP_091370134.1

8. 3',5'-bisphosphate nucleotidase, EC 3.1.3.7
   H2O + Adenosine 3',5'-bisphosphate -> AMP + Phosphate  (cytosol)
   Genes: WP_091374577.1 or WP_091376769.1

9. Serine O-acetyltransferase, EC 2.3.1.30
   Acetyl-CoA + L-Serine <-> O-Acetyl-L-serine + Coenzyme A  (cytosol)
   Genes: WP_091367696.1

10. O-acetyl-L-serine sulfhydrylase, EC 2.5.1.47
   O-Acetyl-L-serine + Thiosulfate -> Acetate + S-Sulfo-L-cysteine  (cytosol)
   Genes: WP_091367694.1

11. S-sulfo-L-cysteine sulfite lyase
   2 Reduced glutathione + S-Sulfo-L-cysteine -> L-Cysteine + Oxidized glutathione + H+ + Sulfite  (cytosol)

Genes: WP_091372733.1, WP_091374574.1, WP_091377935.1, WP_091371694.1, WP_091380384.1, WP_091375232.1, WP_091376311.1, WP_091374577.1, WP_091376769.1, WP_091370824.1, WP_091375100.1, WP_091367694.1, WP_091370134.1, WP_091376052.1, WP_091367696.1

Subsystem: Cysteine Metabolism